Organism: Brassica oleracea
Source: MapMan bin assignment (PLAZA 5.0)

Genes assigned to this bin (1):
- BolC6t40166H

MapMan bin: DNA damage response > DNA damage sensing and signalling > DNA damage checkpoint activation > checkpoint activation factor (MEI1)
Identifier: 14.1.3.4
Parent bin: DNA damage response > DNA damage sensing and signalling > DNA damage checkpoint activation
